Oxidative phosphorylation in Taenia saginata

Class: Energy metabolism. Proteins placed by automatic annotation (unreviewed entries).

Member: cytochrome-c oxidase (EC 7.1.1.9). Genes: cox1 (A7WMG9), A8YQT4, COI (Q2TV64), CO 1 (Q36147), CO1 (Q9TDU1)
  4 Fe(II)-[cytochrome c] + O2 + 8 H(+)(in) = 4 Fe(III)-[cytochrome c] + 2 H2O + 4 H(+)(out) [RHEA:11436]
